A KEGG organism pathway
Organism: Gracilinanus agilis (agile gracile opossum) (Eukaryotes > Animals > Mammals > Didelphimorphia)
Projected from a reference pathway through KEGG orthologs, so not all of it need apply to this organism.

## Interactions and regulation (reference wiring, genes placed by orthology)
INS activates INSR.
INSR activates IRS1 group (IRS1, IRS2, 123253748 [IRS2], 123246324 [IRS3]).
IRS1 group activates PIK3CD group (PIK3CD, PIK3CB, PIK3CA, PIK3R1, 123256513 [PIK3R1_2_3], 123256515 [PIK3R1_2_3]).
PIK3CD group activates Phosphatidylinositol-3,4,5-trisphosphate.
Phosphatidylinositol-3,4,5-trisphosphate activates AKT1/AKT2/AKT3.
AKT1/AKT2/AKT3 activates ADCY1 group (ADCY1, ADCY2, ADCY3, ADCY4, ADCY5, ADCY6, ADCY7, ADCY8, ADCY9).
AKT1/AKT2/AKT3 inhibits FOXO1/FOXO3 by phosphorylation.
AKT1/AKT2/AKT3 activates MTOR/RPTOR/AKT1S1 by phosphorylation.
AKT1/AKT2/AKT3 indirectly activates PRKAA1 group (PRKAA1, PRKAA2, PRKAB1, PRKAB2, PRKAG3, PRKAG2, PRKAG1).
ADCY1 group activates 3',5'-Cyclic AMP.
3',5'-Cyclic AMP activates PRKACA/PRKACB/123254019 [PKA].
PRKACA/PRKACB/123254019 [PKA] inhibits FOXO1/FOXO3 by phosphorylation.
FOXO1/FOXO3 induces expression of SOD2, CAT and ATG5.
PRKAA1 group inhibits MTOR/RPTOR/AKT1S1.
MTOR/RPTOR/AKT1S1 activates RPS6KB1/RPS6KB2 by phosphorylation.
IGF1 activates IGF1R.
IGF1R activates KRAS group (KRAS, NRAS, 123251828 [KRAS], 123232515 [NRAS]).
KRAS group activates PIK3CD group.
INS/IGF1 activates IGF1R.
IGF1R activates IRS1 and PIK3CD group.
IRS1 activates PIK3CD group.
AKT1/AKT2/AKT3 inhibits FOXO3 by phosphorylation.
AKT1/AKT2/AKT3 activates MTOR/RPTOR by phosphorylation.
FOXO3 induces expression of SOD2/SOD1 and HSPA8 group (HSPA8, CRYAB, 123231136 [HSPA1_6_8], 123245130 [HSPA1_6_8], 123245132 [HSPA1_6_8], 123248853 [HSPA1_6_8], 123256386 [HSPA1_6_8]).
MTOR/RPTOR activates RPS6KB1/RPS6KB2 by phosphorylation.
MTOR/RPTOR inhibits EIF4EBP2.
EIF4EBP2 induces expression of SOD2/SOD1 and HSPA8 group.
SIRT1 activates FOXO1/FOXO3.
PRKAA1 group inhibits MTOR/RPTOR.
HDAC1/HDAC2/123256336 [HDAC1_2] indirectly inhibits SIRT1.
INSR activates IRS1 and PIK3CD/PIK3CB/PIK3CA.
IRS1 activates PIK3CD/PIK3CB/PIK3CA.
PIK3CD/PIK3CB/PIK3CA activates Phosphatidylinositol-3,4,5-trisphosphate.
RPS6KB1/RPS6KB2 inhibits FOXA2.
FOXA2 induces expression of SOD2 and CAT.
FOXO3 induces expression of SOD2 and CAT.
SIRT1 activates FOXO3.

## Genes
PIK3CD (123240288): phosphatidylinositol 4,5-bisphosphate 3-kinase catalytic subunit delta isoform [K00922; EC 2.7.1.153]
PIK3CB (123242322): phosphatidylinositol 4,5-bisphosphate 3-kinase catalytic subunit beta isoform isoform X1 [K00922; EC 2.7.1.153]
PIK3CA (123242831): phosphatidylinositol 4,5-bisphosphate 3-kinase catalytic subunit alpha isoform [K00922; EC 2.7.1.153]
PIK3R1 (123236876): phosphatidylinositol 3-kinase regulatory subunit alpha isoform X1 [K02649]
123256513: phosphoinositide-3-kinase regulatory subunit alpha/beta/delta [K02649]
123256515: phosphoinositide-3-kinase regulatory subunit alpha/beta/delta [K02649]
123231136: LOW QUALITY PROTEIN: heat shock cognate 71 kDa protein-like [K03283]
HSPA8 (123242128): heat shock cognate 71 kDa protein [K03283]
123245130: heat shock 70 kDa protein 1-like [K03283]
123245132: heat shock 70 kDa protein 1 [K03283]
123248853: LOW QUALITY PROTEIN: heat shock cognate 71 kDa protein-like [K03283]
123256386: heat shock 70 kDa protein 6-like [K03283]
CLPB (123240491): ATP-dependent Clp protease ATP-binding subunit ClpB [K03695]
CAT (123253053): catalase [K03781; EC 1.11.1.6]
PRKACA (123232104): cAMP-dependent protein kinase catalytic subunit alpha [K04345; EC 2.7.11.11]
PRKACB (123247653): cAMP-dependent protein kinase catalytic subunit beta isoform X1 [K04345; EC 2.7.11.11]
123254019: cAMP-dependent protein kinase catalytic subunit alpha [K04345; EC 2.7.11.11]
AKT1 (123237620): RAC-alpha serine/threonine-protein kinase [K04456; EC 2.7.11.1]
AKT2 (123242998): RAC-beta serine/threonine-protein kinase isoform X1 [K04456; EC 2.7.11.1]
AKT3 (123247425): RAC-gamma serine/threonine-protein kinase [K04456; EC 2.7.11.1]
INS (123256044): insulin [K04526]
INSR (123256825): insulin receptor [K04527; EC 2.7.10.1]
SOD2 (123246968): superoxide dismutase [Mn], mitochondrial [K04564; EC 1.15.1.1]
SOD1 (123242467): superoxide dismutase [Cu-Zn] [K04565; EC 1.15.1.1]
RPS6KB1 (123245982): ribosomal protein S6 kinase beta-1 isoform X1 [K04688; EC 2.7.11.1]
RPS6KB2 (123252917): ribosomal protein S6 kinase beta-2 [K04688; EC 2.7.11.1]
IGF1R (123238083): insulin-like growth factor 1 receptor [K05087; EC 2.7.10.1]
IGF1 (123250427): insulin-like growth factor I isoform X1 [K05459]
HDAC1 (123240434): histone deacetylase 1 [K06067; EC 3.5.1.98]
HDAC2 (123247757): histone deacetylase 2 [K06067; EC 3.5.1.98]
123256336: LOW QUALITY PROTEIN: histone deacetylase 1-like [K06067; EC 3.5.1.98]
IRS2 (123242631): insulin receptor substrate 2 [K07187]
123253748: insulin receptor substrate 2 [K07187]
PRKAA1 (123237312): 5'-AMP-activated protein kinase catalytic subunit alpha-1 isoform X1 [K07198; EC 2.7.11.31]
PRKAA2 (123247110): 5'-AMP-activated protein kinase catalytic subunit alpha-2 [K07198; EC 2.7.11.31]
PRKAB1 (123232400): 5'-AMP-activated protein kinase subunit beta-1 [K07199]
PRKAB2 (123247235): 5'-AMP-activated protein kinase subunit beta-2 isoform X1 [K07199]
PRKAG3 (123240152): 5'-AMP-activated protein kinase subunit gamma-3 [K07200]
PRKAG2 (123248612): 5'-AMP-activated protein kinase subunit gamma-2 isoform X1 [K07200]
PRKAG1 (123248894): 5'-AMP-activated protein kinase subunit gamma-1 isoform X1 [K07200]
FOXO1 (123241253): forkhead box protein O1 [K07201]
MTOR (123240305): serine/threonine-protein kinase mTOR [K07203; EC 2.7.11.1]
RPTOR (123247337): regulatory-associated protein of mTOR isoform X1 [K07204]
KRAS (123248684): GTPase KRas isoform X1 [K07827]
123251828: GTPase KRas [K07827]
123232515: GTPase NRas-like [K07828]
NRAS (123247194): GTPase NRas [K07828]
FOXA2 (123234775): forkhead box protein A2, hepatocyte nuclear factor 3-beta [K08035]
ADCY1 (123247570): adenylate cyclase type 1 [K08041; EC 4.6.1.1]
ADCY2 (123252650): adenylate cyclase type 2 [K08042; EC 4.6.1.1]
ADCY3 (123235004): adenylate cyclase type 3 isoform X1 [K08043; EC 4.6.1.1]
ADCY4 (123237960): adenylate cyclase type 4 [K08044; EC 4.6.1.1]
ADCY5 (123242354): adenylate cyclase type 5 isoform X1 [K08045; EC 4.6.1.1]
ADCY6 (123250524): adenylate cyclase type 6 [K08046; EC 4.6.1.1]
ADCY7 (123233664): adenylate cyclase type 7 [K08047; EC 4.6.1.1]
ADCY8 (123241596): adenylate cyclase type 8 [K08048; EC 4.6.1.1]
ADCY9 (123231736): adenylate cyclase type 9 isoform X1 [K08049; EC 4.6.1.1]
ATG5 (123247673): autophagy protein 5 [K08339]
FOXO3 (123247693): forkhead box protein O3 [K09408]
CRYAB (123239039): alpha-crystallin B chain [K09542]
SIRT1 (123234414): NAD-dependent protein deacetylase sirtuin-1 [K11411; EC 2.3.1.286]
IRS1 (123242758): insulin receptor substrate 1 [K16172]
AKT1S1 (123239820): proline-rich AKT1 substrate 1 isoform X1 [K16184]
123246324: insulin receptor substrate 3 [K17445]
EIF4EBP2 (123234391): eukaryotic translation initiation factor 4E binding protein 2 [K18644]

The pathway described above: Longevity regulating pathway - multiple species - Gracilinanus agilis (agile gracile opossum)
KEGG pathway gas04213
Class: Organismal Systems > Aging

Aging is a complex process of accumulation of molecular, cellular, and organ damage, leading to loss of function and increased vulnerability to disease and death. Despite the complexity of aging, recent work has shown that dietary restriction (DR) and genetic down-regulation of nutrient-sensing pathways, namely IIS (insulin/insulin-like growth factor signalling) and TOR (target-of- rapamycin) can substantially increase healthy life span of laboratory model organisms. These nutrient signaling pathways are conserved in various organisms. In worms, flies, and mammals, DR reduces signalling through IIS/TOR pathways, deactivating the PI3K/Akt/TOR intracellular signalling cascade and consequently activating the antiaging FOXO family transcription factor(s). In yeast, the effects of DR on life- span extension are associated with reduced activities of the TOR/Sch9 and Ras/PKA pathways and require the serine-threonine kinase Rim15 and transcription factors Gis1 and Msn2/4. These transcription factors (FOXO, DAF-16, Gis1, and Msn2/4) transactivate genes involved in resistance to oxidative stress, energy metabolism, DNA damage repair, glucose metabolism, autophagy and protection of proteins by chaperones.
